[NiFe] hydrogenase maturation in Anaeromyxobacter dehalogenans 2CP-1

Class: Protein modification. Proteins placed by automatic annotation (unreviewed entries).

Member. Genes: A2cp1_0504 (B8JB50)
  C-terminal L-cysteinyl-[HypE protein] + carbamoyl phosphate + ATP + H2O = C-terminal S-carboxamide-L-cysteinyl-[HypE protein] + AMP + phosphate + diphosphate + H(+) [RHEA:55636]
